EMBL GEMs Microbacterium ginsengisoli DSM 18659: Fatty Acid Degradation
Organism: Microbacterium ginsengisoli DSM 18659
3 reactions and 6 genes.
The model file names no subsystems; reactions are grouped by the subsystem or pathway that their identifiers have in BiGG, VMH, KEGG or MetaCyc, so a group may be only a fragment of its pathway.

- Crotonoyl-CoA + H+ + NADH => Butanoyl-CoA + NAD+ in the cytosol. Acyl-CoA dehydrogenase (butanoyl-CoA) (EC 1.3.99.2), encoded by RR49_RS00865 or RR49_RS07970 or RR49_RS13480.
- H+ + Trans-Hex-2-enoyl-CoA + NADH => Hexanoyl-CoA (n-C6:0CoA) + NAD+ in the cytosol. Acyl-CoA dehydrogenase (hexanoyl-CoA) (EC 1.3.1.44), encoded by RR49_RS07970.
- ATP + CoA + Tetradecanoate (n-C14:0) => AMP + Diphosphate + Tetradecanoyl-CoA (n-C14:0CoA) in the cytosol. Fatty acid  CoA ligase  tetradecanoate, encoded by RR49_RS09635 or RR49_RS12420 or WP_052672009.1.

Genes: RR49_RS00865, RR49_RS07970, RR49_RS13480, RR49_RS09635, RR49_RS12420, WP_052672009.1